Protoheme biosynthesis in Ectothiorhodospira haloalkaliphila

Class: Porphyrin-containing compound metabolism. Proteins placed by automatic annotation (unreviewed entries).

Sub-pathway: protoheme from protoporphyrin-IX
Step 1 of 1: protoporphyrin ferrochelatase (EC 4.98.1.1); coproporphyrin ferrochelatase (EC 4.99.1.9). Genes: hemH (M911_09215, W8KJF4)
  heme b + 2 H(+) = protoporphyrin IX + Fe(2+) [RHEA:22584]
  Fe-coproporphyrin III + 2 H(+) = coproporphyrin III + Fe(2+) [RHEA:49572]

Not placed at a step:
Other members. Genes: M911_00150 (W8KLM1)
